Flavobacterium_frigidarium_S26_bc22__testmultiplegenomes.RAST.fbamodel (TheMEMOLab/SalmonMicrobialGenomeAtlas_SMGA): Porphyrin and chlorophyll metabolism
Organism: Flavobacterium frigidarium
20 reactions and 12 genes.
The model file names no subsystems; reactions are grouped by the subsystem or pathway that their identifiers have in BiGG, VMH, KEGG or MetaCyc, so a group may be only a fragment of its pathway.

- 4 H+ + UroporphyrinogenI -> 4 CO2 + CoproporphyrinogenI in the cytosol_0. Uroporphyrinogen I carboxy-lyase (EC 4.1.1.37), encoded by Flavobacterium_frigidarium_S26_bc22__testmultiplegenomes.RAST.CDS.1614.
- ATP + H+ + Cob(I)yrinate diamide -> Triphosphate + Adenosyl cobyrinate diamide in the cytosol_0. ATP:cob(I)yrinic acid-a,c-diamide Cobeta-adenosyltransferase (EC 2.5.1.17), encoded by Flavobacterium_frigidarium_S26_bc22__testmultiplegenomes.RAST.CDS.2576.
- 2 5-Aminolevulinate -> 2 H2O + H+ + Porphobilinogen in the cytosol_0. 5 aminolevulinate hydro lyase adding 5 aminolevulinate and cyclizing porphobilinogen forming (EC 4.2.1.24), encoded by Flavobacterium_frigidarium_S26_bc22__testmultiplegenomes.RAST.CDS.1609.
- H2O + 4 Porphobilinogen -> 4 NH3 + Hydroxymethylbilane in the cytosol_0. porphobilinogen 4 2 carboxyethyl 3 carboxymethylpyrrol 2 ylmethyltransferase hydrolysing (EC 2.5.1.61, 4.3.1.8), encoded by Flavobacterium_frigidarium_S26_bc22__testmultiplegenomes.RAST.CDS.1616.
- Hydroxymethylbilane <-> H2O + UroporphyrinogenIII in the cytosol_0. Hydroxymethylbilane hydro-lyase(cyclizing) (EC 4.2.1.75), encoded by Flavobacterium_frigidarium_S26_bc22__testmultiplegenomes.RAST.CDS.1988 or Flavobacterium_frigidarium_S26_bc22__testmultiplegenomes.RAST.CDS.1615.
- 4 H+ + UroporphyrinogenIII -> 4 CO2 + CoproporphyrinogenIII in the cytosol_0. Uroporphyrinogen-III carboxy-lyase (EC 4.1.1.37), encoded by Flavobacterium_frigidarium_S26_bc22__testmultiplegenomes.RAST.CDS.1614.
- 2 S-Adenosyl-L-methionine + CoproporphyrinogenIII -> 2 CO2 + 2 L-Methionine + ProtoporphyrinogenIX + 2 5'-Deoxyadenosine in the cytosol_0. coproporphyrinogen III S adenosyl L methionine oxidoreductasedecarboxylating (EC 1.3.98.3, 1.3.99.22), encoded by Flavobacterium_frigidarium_S26_bc22__testmultiplegenomes.RAST.CDS.2756.
- O2 + 2 H+ + CoproporphyrinogenIII -> 2 H2O + 2 CO2 + ProtoporphyrinogenIX in the cytosol_0. Coproporphyrinogen:oxygen oxidoreductase(decarboxylating) (EC 1.3.3.3), encoded by Flavobacterium_frigidarium_S26_bc22__testmultiplegenomes.RAST.CDS.1611.
- NAD + Precorrin 2 <-> NADH + 2 H+ + Sirohydrochlorin in the cytosol_0. S-Adenosyl-L-methionine:uroporphyrin-III C-methyltransferase (EC 1.3.1.76), encoded by Flavobacterium_frigidarium_S26_bc22__testmultiplegenomes.RAST.CDS.1225.
- 2 H+ + Siroheme <-> Sirohydrochlorin + Fe2+ in the cytosol_0. S-Adenosyl-L-methionine:uroporphyrin-III C-methyltransferase (EC 4.99.1.4), encoded by Flavobacterium_frigidarium_S26_bc22__testmultiplegenomes.RAST.CDS.1225.
- Protoporphyrin + Fe2+ <-> Heme + 2 H+ in the cytosol_0. protoheme ferro lyase protoporphyrin forming (EC 4.99.1.1), encoded by Flavobacterium_frigidarium_S26_bc22__testmultiplegenomes.RAST.CDS.1619.
- H2O + Heme + Farnesyldiphosphate -> PPi + H+ + hemeO in the cytosol_0. protoheme IX farnesyltransferase (EC 2.5.1.-), encoded by Flavobacterium_frigidarium_S26_bc22__testmultiplegenomes.RAST.CDS.2148.
- 5-Aminolevulinate <-> L-Glutamate1-semialdehyde in the cytosol_0. (S)-4-Amino-5-oxopentanoate 4,5-aminomutase (EC 5.4.3.8), encoded by Flavobacterium_frigidarium_S26_bc22__testmultiplegenomes.RAST.CDS.2369.
- ATP + H+ + Cobinamide -> Triphosphate + Adenosyl cobinamide in the cytosol_0. ATP:cobinamide Cobeta-adenosyltransferase (EC 2.5.1.17), encoded by Flavobacterium_frigidarium_S26_bc22__testmultiplegenomes.RAST.CDS.2576.
- ATP + Adenosyl cobinamide -> H+ + ADP + Adenosyl cobinamide phosphate in the cytosol_0. Adenosyl cobinamide kinase (EC 2.7.1.156), encoded by unknown gene.
- Adenosyl cobinamide phosphate + GTP -> H+ + Adenosylcobinamide-GDP + PPi in the cytosol_0. Adenosyl cobinamide phosphate guanyltransferase (EC 2.7.7.62), encoded by unknown gene.
- alpha-Ribazole + Adenosylcobinamide-GDP -> GMP + Calomide + H+ in the cytosol_0. Adenosylcobalamin 5'-phosphate synthase (EC 2.7.8.26), encoded by unknown gene.
- ATP + Cbl -> Calomide + Triphosphate in the cytosol_0. ATP:cob(I)alamin Co-beta-adenosyltransferase (EC 2.5.1.17), encoded by Flavobacterium_frigidarium_S26_bc22__testmultiplegenomes.RAST.CDS.2576.
- Nicotinate ribonucleotide + Dimethylbenzimidazole -> alpha-Ribazole 5'-phosphate + Niacin + H+ in the cytosol_0. Nicotinate nucleotide dimethylbenzimidazole phospho D ribosyltransferase (EC 2.4.2.21), encoded by unknown gene.
- H2O + alpha-Ribazole 5'-phosphate -> alpha-Ribazole + Phosphate in the cytosol_0. alpha-ribazole 5-phosphate phosphatase (EC 3.1.3.73), encoded by unknown gene.